# Porphyrin metabolism - Lichenihabitans sp. PAMC28606
KEGG pathway liz00860
Organism: Lichenihabitans sp. PAMC28606 (Prokaryotes > Bacteria > Alphaproteobacteria > Lichenihabitans)
Genes are placed on KEGG's reference pathway by orthology. The organism may not use every step.
Class: Metabolism > Metabolism of cofactors and vitamins

Porphyrins are a group of chemical compounds with the backbone ring structure consisting of four linked pyrrole units. Metal complexes of porphyrins, as well as those of corrinoids with the one-carbon shorter ring structure, play important biological roles. They include iron-containing heme, magnesium-containing chlorophyll, nickel-containing coenzyme F430 and cobalt-containing cobamide (such as vitamin B12 coenzyme) as shown in this map.

[Cobalamin biosynthesis, anaerobic, uroporphyrinogen III => sirohydrochlorin => cobyrinate a,c-diamide (module M00924, partly present)]
Step 1: Uroporphyrinogen III => Precorrin 2. 2 S-Adenosyl-L-methionine + Uroporphyrinogen III <=> 2 S-Adenosyl-L-homocysteine + Precorrin 2 (R03194, EC 2.1.1.107). Catalysed by uroporphyrin-III C-methyltransferase / precorrin-2 dehydrogenase / sirohydrochlorin ferrochelatase: LGH83_07970; uroporphyrin-III C-methyltransferase: cobA (LGH83_01580).
Step 2: Precorrin 2 => Sirohydrochlorin. Precorrin 2 + NAD+ <=> Sirohydrochlorin + NADH + H+ (R03947, EC 1.3.1.76). Catalysed by uroporphyrin-III C-methyltransferase / precorrin-2 dehydrogenase / sirohydrochlorin ferrochelatase: LGH83_07970.
Step 3: Sirohydrochlorin => Cobalt-sirohydrochlorin. Reaction R05807. No gene is listed for this step.
Step 4: Cobalt-sirohydrochlorin => Cobalt-factor III. Cobalt-sirohydrochlorin + S-Adenosyl-L-methionine <=> Cobalt-factor III + S-Adenosyl-L-homocysteine (R05808, EC 2.1.1.151). Catalysed by precorrin-2/cobalt-factor-2 C20-methyltransferase: LGH83_01545.
Step 5: Cobalt-factor III => Cobalt-precorrin 4. S-Adenosyl-L-methionine + Cobalt-factor III + Reduced acceptor <=> S-Adenosyl-L-homocysteine + Cobalt-precorrin 4 + Acceptor (R11580, EC 2.1.1.272). Catalysed by precorrin-3B C17-methyltransferase / cobalt-factor III methyltransferase: cobJ (LGH83_01550).
Step 6: Cobalt-precorrin 4 => Cobalt-precorrin 5A. Cobalt-precorrin 4 + S-Adenosyl-L-methionine <=> Cobalt-precorrin 5A + S-Adenosyl-L-homocysteine (R05810, EC 2.1.1.271). Catalysed by precorrin-4/cobalt-precorrin-4 C11-methyltransferase: cobM (LGH83_01570).
Step 7: Cobalt-precorrin 5A => Cobalt-precorrin 5B. Cobalt-precorrin 5A + H2O <=> Cobalt-precorrin 5B + Acetaldehyde (R07772, EC 3.7.1.12). Catalysed by cobalt-precorrin 5A hydrolase: LGH83_01565.
Step 8: Cobalt-precorrin 5B => Cobalt-precorrin 6. Cobalt-precorrin 5B + S-Adenosyl-L-methionine <=> Cobalt-precorrin 6 + S-Adenosyl-L-homocysteine (R07773, EC 2.1.1.195). Catalysed by cobalt-precorrin-5B (C1)-methyltransferase: LGH83_01575.
Step 9: Cobalt-precorrin 6 => Cobalt-dihydro-precorrin 6. Cobalt-precorrin 6 + NADH + H+ <=> Cobalt-dihydro-precorrin 6 + NAD+ (R05812, EC 1.3.1.106). Catalysed by precorrin-6A/cobalt-precorrin-6A reductase: LGH83_01555.
Step 10: Cobalt-dihydro-precorrin 6 => Cobalt-precorrin 7. Cobalt-dihydro-precorrin 6 + S-Adenosyl-L-methionine <=> Cobalt-precorrin 7 + S-Adenosyl-L-homocysteine + CO2 (R07774, EC 2.1.1.196). Catalysed by precorrin-6B C5,15-methyltransferase / cobalt-precorrin-6B C5,C15-methyltransferase: cbiE (LGH83_01560).
Step 11: Cobalt-precorrin 7 => Cobalt-precorrin 8. Cobalt-precorrin 7 + S-Adenosyl-L-methionine <=> Cobalt-precorrin 8 + S-Adenosyl-L-homocysteine (R07775, EC 2.1.1.289). Catalysed by precorrin-6B C5,15-methyltransferase / cobalt-precorrin-6B C5,C15-methyltransferase: cbiE.
Step 12: Cobalt-precorrin 8 <=> Cobyrinate (R05814, EC 5.4.99.60). Catalysed by precorrin-8X/cobalt-precorrin-8 methylmutase: LGH83_01540.
Step 13: Cobyrinate => Cob(II)yrinate a,c diamide. Cobyrinate + 2 L-Glutamine + 2 ATP + 2 H2O <=> Cob(II)yrinate a,c diamide + 2 L-Glutamate + 2 ADP + 2 Orthophosphate (R05815, EC 6.3.5.11). Catalysed by cobyrinic acid a,c-diamide synthase: LGH83_01585.

[Cobalamin biosynthesis, aerobic, uroporphyrinogen III => precorrin 2 => cobyrinate a,c-diamide (module M00925, partly present)]
Step 1: Uroporphyrinogen III => Precorrin 2. Reaction R03194 (LGH83_07970, cobA), as in step 1 of module M00924.
Step 2: Precorrin 2 => Precorrin 3A. S-Adenosyl-L-methionine + Precorrin 2 <=> S-Adenosyl-L-homocysteine + Precorrin 3A + H+ (R03948, EC 2.1.1.130). Catalysed by precorrin-2/cobalt-factor-2 C20-methyltransferase: LGH83_01545.
Step 3: Precorrin 3A => Precorrin 3B. Precorrin 3A + Oxygen + NADH + H+ <=> Precorrin 3B + NAD+ + H2O (R05217, EC 1.14.13.83). Catalysed by precorrin-3B synthase: cobG (LGH83_01535).
Step 4: Precorrin 3B => Precorrin 4. S-Adenosyl-L-methionine + Precorrin 3B <=> S-Adenosyl-L-homocysteine + Precorrin 4 (R05180, EC 2.1.1.131). Catalysed by precorrin-3B C17-methyltransferase / cobalt-factor III methyltransferase: cobJ.
Step 5: Precorrin 4 => Precorrin 5. S-Adenosyl-L-methionine + Precorrin 4 <=> S-Adenosyl-L-homocysteine + Precorrin 5 (R05181, EC 2.1.1.133). Catalysed by precorrin-4/cobalt-precorrin-4 C11-methyltransferase: cobM.
Step 6: Precorrin 5 => Precorrin 6X. Reaction R05219. No gene is listed for this step.
Step 7: Precorrin 6X => Precorrin 6Y. Precorrin 6Y + NADP+ <=> Precorrin 6X + NADPH + H+ (R05150, EC 1.3.1.54). Catalysed by precorrin-6A/cobalt-precorrin-6A reductase: LGH83_01555.
Step 8: Precorrin 6Y => Precorrin 8X. 2 S-Adenosyl-L-methionine + Precorrin 6Y <=> 2 S-Adenosyl-L-homocysteine + Precorrin 8X + CO2 (R05149, EC 2.1.1.132). Catalysed by precorrin-6B C5,15-methyltransferase / cobalt-precorrin-6B C5,C15-methyltransferase: cbiE.
Step 9: Precorrin 8X <=> Hydrogenobyrinate (R05177, EC 5.4.99.61). Catalysed by precorrin-8X/cobalt-precorrin-8 methylmutase: LGH83_01540.
Step 10: Hydrogenobyrinate => Hydrogenobyrinate a,c diamide. Hydrogenobyrinate + 2 L-Glutamine + 2 ATP + 2 H2O <=> Hydrogenobyrinate a,c diamide + 2 Orthophosphate + 2 L-Glutamate + 2 ADP (R05224, EC 6.3.5.9). Catalysed by cobyrinic acid a,c-diamide synthase: LGH83_01585.
Step 11: Hydrogenobyrinate a,c diamide => Cob(II)yrinate a,c diamide. Hydrogenobyrinate a,c diamide + Cobalt ion + ATP + H2O <=> Cob(II)yrinate a,c diamide + Orthophosphate + ADP + H+ (R05227, EC 6.6.1.2). Catalysed by cobaltochelatase CobN: cobN (LGH83_01530); cobaltochelatase CobS: cobS (LGH83_06870); cobaltochelatase CobT: cobT (LGH83_06875).

[Cobalamin biosynthesis, cobyrinate a,c-diamide => cobalamin (module M00122, partly present)]
Step 1: Cob(II)yrinate a,c diamide => Adenosyl cobyrinate a,c diamide. 2 ATP + 2 Cob(II)yrinate a,c diamide + [Reduced NADPH---hemoprotein reductase] <=> 2 Triphosphate + 2 Adenosyl cobyrinate a,c diamide + [Oxidized NADPH---hemoprotein reductase] (R12184, EC 2.5.1.17). Catalysed by cob(I)alamin adenosyltransferase: LGH83_13085; cob(I)alamin adenosyltransferase: cobO (LGH83_09385).
Step 2: Adenosyl cobyrinate a,c diamide => Adenosyl cobyrinate hexaamide. Adenosyl cobyrinate a,c diamide + 4 L-Glutamine + 4 ATP + 4 H2O <=> Adenosyl cobyrinate hexaamide + 4 L-Glutamate + 4 Orthophosphate + 4 ADP (R05225, EC 6.3.5.10). Catalysed by adenosylcobyric acid synthase: LGH83_09390.
Step 3: Adenosyl cobyrinate hexaamide => Adenosyl cobinamide. ATP + Adenosyl cobyrinate hexaamide + (R)-1-Aminopropan-2-ol <=> ADP + Orthophosphate + Adenosyl cobinamide (R07302, EC 6.3.1.10). Catalysed by cobalamin biosynthesis protein CobC: cobD (LGH83_09400); adenosylcobinamide-phosphate synthase: cbiB (LGH83_09395).
Step 4: Adenosyl cobinamide => Adenosyl cobinamide phosphate. Adenosyl cobinamide + ATP <=> Adenosyl cobinamide phosphate + ADP (R05221, EC 2.7.1.156). Catalysed by adenosylcobinamide kinase / adenosylcobinamide-phosphate guanylyltransferase: cobU (LGH83_10505). Alternatively: Adenosyl cobinamide + GTP <=> Adenosyl cobinamide phosphate + GDP (R06558, EC 2.7.1.156). Catalysed by adenosylcobinamide kinase / adenosylcobinamide-phosphate guanylyltransferase: cobU.
- Alternative to steps 3-4: Adenosyl cobyrinate hexaamide => Adenosyl cobinamide phosphate. Adenosyl cobyrinate hexaamide + D-1-Aminopropan-2-ol O-phosphate + ATP <=> Adenosyl cobinamide phosphate + ADP + Orthophosphate (R06529, EC 6.3.1.10). Catalysed by cobalamin biosynthesis protein CobC: cobD; adenosylcobinamide-phosphate synthase: cbiB.
Step 5: Adenosyl cobinamide phosphate => Adenosine-GDP-cobinamide. Adenosyl cobinamide phosphate + GTP <=> Adenosine-GDP-cobinamide + Diphosphate (R05222, EC 2.7.7.62). Catalysed by adenosylcobinamide kinase / adenosylcobinamide-phosphate guanylyltransferase: cobU.
Step 6: New starting compound: Dimethylbenzimidazole => N1-(5-Phospho-alpha-D-ribosyl)-5,6-dimethylbenzimidazole. Nicotinate D-ribonucleotide + Dimethylbenzimidazole <=> Nicotinate + N1-(5-Phospho-alpha-D-ribosyl)-5,6-dimethylbenzimidazole + H+ (R04148, EC 2.4.2.21). Catalysed by nicotinate-nucleotide--dimethylbenzimidazole phosphoribosyltransferase: cobT (LGH83_04915).
Step 7: N1-(5-Phospho-alpha-D-ribosyl)-5,6-dimethylbenzimidazole => alpha-Ribazole. Reaction R04594. No gene is listed for this step.
Step 8: Adenosine-GDP-cobinamide + alpha-Ribazole => Cobamide coenzyme. Cobamide coenzyme + GMP <=> Adenosine-GDP-cobinamide + alpha-Ribazole (R05223, EC 2.7.8.26). Catalysed by adenosylcobinamide-GDP ribazoletransferase: cobS (LGH83_04920).

[Heme biosynthesis, plants and bacteria, glutamate => heme (module M00121, partly present)]
Step 1: L-Glutamate => L-Glutamyl-tRNA(Glu). tRNA(Glu) + L-Glutamate + ATP <=> L-Glutamyl-tRNA(Glu) + Diphosphate + AMP (R05578, EC 6.1.1.17). Catalysed by glutamyl-tRNA synthetase: LGH83_03560, gltX (LGH83_04880).
Step 2: L-Glutamyl-tRNA(Glu) => (S)-4-Amino-5-oxopentanoate. Reaction R04109. No gene is listed for this step.
Step 3: (S)-4-Amino-5-oxopentanoate => 5-Aminolevulinate. Reaction R02272. No gene is listed for this step.
Step 4: 5-Aminolevulinate => Porphobilinogen. 2 5-Aminolevulinate <=> Porphobilinogen + 2 H2O (R00036, EC 4.2.1.24). Catalysed by porphobilinogen synthase: hemB (LGH83_03960).
Step 5: Porphobilinogen => Hydroxymethylbilane. 4 Porphobilinogen + H2O <=> Hydroxymethylbilane + 4 Ammonia (R00084, EC 2.5.1.61). Catalysed by hydroxymethylbilane synthase: hemC (LGH83_05590).
Step 6: Hydroxymethylbilane => Uroporphyrinogen III. Hydroxymethylbilane <=> Uroporphyrinogen III + H2O (R03165, EC 4.2.1.75). Catalysed by uroporphyrinogen-III synthase: LGH83_05595.
Step 7: Uroporphyrinogen III => Coproporphyrinogen III. Uroporphyrinogen III <=> Coproporphyrinogen III + 4 CO2 (R03197, EC 4.1.1.37). Catalysed by uroporphyrinogen decarboxylase: hemE (LGH83_13195).
Step 8: Coproporphyrinogen III => Protoporphyrinogen IX. Coproporphyrinogen III + Oxygen <=> Protoporphyrinogen IX + 2 CO2 + 2 H2O (R03220, EC 1.3.3.3). Catalysed by coproporphyrinogen III oxidase: hemF (LGH83_10360).
Step 9: Protoporphyrinogen IX => Protoporphyrin. Protoporphyrinogen IX + 3 Acceptor <=> Protoporphyrin + 3 Reduced acceptor (R12605, EC 1.3.99.-). Catalysed by protoporphyrinogen IX oxidase: hemJ (LGH83_13200).
Step 10: Protoporphyrin => Heme. Protoporphyrin + Fe2+ <=> Heme + 2 H+ (R00310, EC 4.98.1.1). Catalysed by protoporphyrin/coproporphyrin ferrochelatase: hemH (LGH83_06180).

[Further reactions]
- Coproporphyrin III => Fe-coproporphyrin III. Fe-coproporphyrin III + 2 H+ <=> Coproporphyrin III + Fe2+ (R11329, EC 4.99.1.9). Catalysed by protoporphyrin/coproporphyrin ferrochelatase: hemH.
- Glycine => 5-Aminolevulinate. Succinyl-CoA + Glycine <=> 5-Aminolevulinate + CoA + CO2 (R00830, EC 2.3.1.37). Catalysed by 5-aminolevulinate synthase: hemA (LGH83_10210).
- Sirohydrochlorin => Siroheme. Siroheme + 2 H+ <=> Fe2+ + Sirohydrochlorin (R02864, EC 4.99.1.4). Catalysed by uroporphyrin-III C-methyltransferase / precorrin-2 dehydrogenase / sirohydrochlorin ferrochelatase: LGH83_07970.
- Cob(I)yrinate a,c diamide => Adenosyl cobyrinate a,c diamide. Cob(I)yrinate a,c diamide + ATP <=> Adenosyl cobyrinate a,c diamide + Triphosphate (R05220, EC 2.5.1.17). Catalysed by cob(I)alamin adenosyltransferase: LGH83_13085; cob(I)alamin adenosyltransferase: cobO.
- Uroporphyrinogen I => Coproporphyrinogen I. Uroporphyrinogen I <=> Coproporphyrinogen I + 4 CO2 (R04972, EC 4.1.1.37). Catalysed by uroporphyrinogen decarboxylase: hemE.
- Heme => Heme O. Heme + H2O + trans,trans-Farnesyl diphosphate <=> Heme O + Diphosphate (R07411, EC 2.5.1.141). Catalysed by heme o synthase: LGH83_07920.
- Heme O => Heme A. Heme O + H2O + 2 Acceptor <=> Heme A + 2 Reduced acceptor (R07412, EC 1.17.99.9). Catalysed by heme a synthase: LGH83_04085.
- Heme => Biliverdin-IX-delta + Fe2+. Heme + 3 Reduced acceptor + 3 Oxygen <=> Biliverdin-IX-delta + CO + Fe2+ + 3 Acceptor + 3 H2O (R11816, EC 1.14.99.58). Catalysed by heme oxygenase (biliverdin-IX-beta and delta-forming): LGH83_09475.
- Heme => Biliverdin-IX-beta + Fe2+. Heme + 3 Reduced acceptor + 3 Oxygen <=> Biliverdin-IX-beta + CO + Fe2+ + 3 Acceptor + 3 H2O (R11817, EC 1.14.99.58). Catalysed by heme oxygenase (biliverdin-IX-beta and delta-forming): LGH83_09475.
- Cob(I)alamin => Cobamide coenzyme. ATP + Cob(I)alamin <=> Triphosphate + Cobamide coenzyme (R01492, EC 2.5.1.17). Catalysed by cob(I)alamin adenosyltransferase: LGH83_13085; cob(I)alamin adenosyltransferase: cobO.
- Cobinamide => Adenosyl cobinamide. ATP + Cobinamide <=> Triphosphate + Adenosyl cobinamide (R07268, EC 2.5.1.17). Catalysed by cob(I)alamin adenosyltransferase: LGH83_13085; cob(I)alamin adenosyltransferase: cobO.

[Compounds on the reference map, across all species]
L-Glutamate; Heme; Glycine; L-Threonine; Cobamide coenzyme; 5-Aminolevulinate; Bilirubin; Biliverdin; Cytochrome c; Cob(II)alamin; Siroheme; Cob(I)alamin; Porphobilinogen; Aquacob(III)alamin; Hydroxymethylbilane; Uroporphyrinogen III; Protoporphyrinogen IX; Hemoglobin; Chlorophyllide; Protoporphyrin; Precorrin 2; Uroporphyrin III; 4,5-Dioxopentanoate; Cyanocobalamin; Protochlorophyllide; L-Glutamyl-tRNA(Glu); Transferrin[Fe(II)]2; Dimethylbenzimidazole; Transferrin[Fe(III)]2; (R)-1-Aminopropan-2-ol; Coproporphyrinogen III; Aminoimidazole ribotide; Magnesium protoporphyrin; (S)-4-Amino-5-oxopentanoate; D-1-Aminopropan-2-ol O-phosphate; Magnesium protoporphyrin monomethyl ester; N1-(5-Phospho-alpha-D-ribosyl)-5,6-dimethylbenzimidazole; Chlorophyll a; Chlorophyll b; Uroporphyrinogen I; Uroporphyrin I; Coproporphyrinogen I; Coproporphyrin I; Coproporphyrin III; Precorrin 3A; Cobyrinate; Cobinamide; alpha-Ribazole; Coenzyme F430; Sirohydrochlorin; Apoferritin; Apotransferrin; Oxyhemoglobin; Myoglobin; Cytochrome a; Catalase; Peroxidase; (3Z)-Phycocyanobilin; Bilirubin beta-diglucuronide; L-Urobilinogen; I-Urobilinogen; D-Urobilinogen; L-Urobilin; Urobilin; D-Urobilin; Pheophytin a; Bacteriopheophytin; (3Z)-Phycoerythrobilin; (3Z)-Phytochromobilin; Precorrin 6Y; Precorrin 6X; Hydrogenobyrinate; Precorrin 3B; Precorrin 4; Precorrin 8X; Precorrin 5; Hydrogenobyrinate a,c diamide; Cob(II)yrinate a,c diamide; Cob(I)yrinate a,c diamide; Adenosyl cobyrinate a,c diamide; Adenosyl cobyrinate hexaamide; Adenosyl cobinamide; Adenosyl cobinamide phosphate; Adenosine-GDP-cobinamide; Bacteriochlorophyll a; Bacteriochlorophyll b; Cobalt-sirohydrochlorin; Cobalt-precorrin 4; Cobalt-precorrin 6; Cobalt-dihydro-precorrin 6; Cobalt-precorrin 8; 15,16-Dihydrobiliverdin; 13(1)-Hydroxy-magnesium-protoporphyrin IX 13-monomethyl ester; 13(1)-Oxo-magnesium-protoporphyrin IX 13-monomethyl ester; Divinylprotochlorophyllide; Divinyl chlorophyllide a; Divinylchlorophyll a; Zn-Bacteriochlorophyll a; L-Threonine O-3-phosphate; Fe2+; Fe3+; Heme A; Heme O; Cobalt-precorrin 5A; Cobalt-precorrin 5B; Cobalt-precorrin 7; 7(1)-Hydroxychlorophyllide a; Chlorophyllide b; Cobalt-factor III; Pheophorbide a; Red chlorophyll catabolite; Pyropheophorbide a; Primary fluorescent chlorophyll catabolite; 7(1)-Hydroxychlorophyll a; 3-Vinylbacteriochlorophyllide a; 3-Hydroxyethylbacteriochlorophyllide a; 3-Hydroxyethylchlorophyllide a; Bacteriochlorophyllide a; Bacteriochlorophyllide b; 8-Ethyl-12-methyl-3-vinylbacteriochlorophyllide d; Bacteriochlorophyllide d; Bacteriochlorophyllide c; Bacteriochlorophyll d; Bacteriochlorophyll c; Ferritin; 5-Oxo-delta-bilirubin; Geranylgeranyl bacteriochlorophyllide a; Fe-coproporphyrin III; 8,12-Diethyl-3-vinylbacteriochlorophyllide d; 12-Ethyl-8-propyl-3-vinylbacteriochlorophyllide d; 12-Ethyl-8-isobutyl-3-vinylbacteriochlorophyllide d; 8-Ethyl-12-methylbacteriochlorophyllide d; 8,12-Diethylbacteriochlorophyllide d; 12-Ethyl-8-propylbacteriochlorophyllide d; 12-Ethyl-8-isobutylbacteriochlorophyllide d; Geranylgeranyl bacteriochlorophyllide b; Nickel-sirohydrochlorin; Nickel-sirohydrochlorin a,c-diamide; 15,17(3)-Seco-F430-17(3)-acid; Bacteriochlorophyllide e; Biliverdin-IX-delta; Biliverdin-IX-beta; 5-Hydroxybenzimidazole; 12,18-Didecarboxysiroheme; Dihydro-heme d1; Heme d1; 5-Methoxybenzimidazole; 5-Methoxy-6-methylbenzimidazole

[Related pathways]
- Purine metabolism; Alanine, aspartate and glutamate metabolism; Glycine, serine and threonine metabolism; Riboflavin metabolism
